# Cellular respiration > oxidative phosphorylation > cytochrome c reductase complex > peptidase component MPP heterodimer > subunit alpha

Organism: Brassica oleracea
Source: MapMan bin assignment (PLAZA 5.0)

Genes assigned to this bin (4):
BolC3t21357H, BolC5t33732H, BolC6t35813H, BolC6t36525H

Identifier: 2.4.3.3.1
Parent bin: Cellular respiration > oxidative phosphorylation > cytochrome c reductase complex > peptidase component MPP heterodimer
